Organism: Spathaspora passalidarum NRRL Y-27907. Proteins placed by automatic annotation (unreviewed entries).

Sub-pathway: L-tryptophan from chorismate
Step 4 of 5: indole-3-glycerol-phosphate synthase (EC 4.1.1.48); anthranilate synthase (EC 4.1.3.27). Genes: SPAPADRAFT_55801 (G3APZ8)
  1-(2-carboxyphenylamino)-1-deoxy-D-ribulose 5-phosphate + H(+) = (1S,2R)-1-C-(indol-3-yl)glycerol 3-phosphate + CO2 + H2O [RHEA:23476]
  chorismate + L-glutamine = anthranilate + pyruvate + L-glutamate + H(+) [RHEA:21732]
Step 5 of 5: tryptophan synthase (EC 4.2.1.20). Genes: TRP5 (SPAPADRAFT_58803, G3AE47)
  (1S,2R)-1-C-(indol-3-yl)glycerol 3-phosphate + L-serine = D-glyceraldehyde 3-phosphate + L-tryptophan + H2O [RHEA:10532]

Not placed at a step:
Other members. Genes: SPAPADRAFT_53070 (G3AGV1), SPAPADRAFT_59890 (G3AIQ1)

Pathway: L-tryptophan biosynthesis (amino-acid biosynthesis) in Spathaspora passalidarum NRRL Y-27907.
